L-tryptophan degradation via kynurenine pathway in Aspergillus welwitschiae

Class: Amino-acid degradation. Proteins placed by automatic annotation (unreviewed entries).

Sub-pathway: L-kynurenine from L-tryptophan
Step 2 of 2: arylformamidase (EC 3.5.1.9). Genes: BDQ94DRAFT_175871 (A0A3F3PLD9)
  N-formyl-L-kynurenine + H2O = L-kynurenine + formate + H(+) [RHEA:13009]
